# Streptomycin biosynthesis - Paraurantiacibacter namhicola
KEGG pathway anh00521
Organism: Paraurantiacibacter namhicola (Prokaryotes > Bacteria > Alphaproteobacteria > Paraurantiacibacter)
The steps and any description are KEGG's general ones. This genome's genes are matched to them by orthology.
Class: Metabolism > Biosynthesis of other secondary metabolites

Streptomycin is an aminocyclitol-aminoglycoside antibiotic produced by Streptomyces griseus. Streptomycin consists of aminocyclitol (streptidine), 6-deoxyhexose (streptose), and N-methyl-L-glucosamine moieties, which are formed by independent biosynthetic pathways. All of the moieties are derived from D-glucose. The streptidine moiety is synthesized via myo-inositol, which is then oxidized at C-1 and transaminated to give scyllo-inosamine. After phosphorylation, the compound is transamidinated by arginine. The same procedure is repeated at the C-3 position. The streptose moiety is made from D-glucose via a dTDP-glucose pathway. The exact biosynthetic route for the N-methyl-L-glucosamine moiety is unknown, though the biosynthetic gene cluster have been proposed.

[dTDP-L-Rha biosynthesis, Glc-1P => dTDP-L-Rha (module M00793, complete in this genome)]
Step 1: D-Glucose 1-phosphate => dTDP-glucose. dTTP + D-Glucose 1-phosphate <=> Diphosphate + dTDP-glucose (R02328, EC 2.7.7.24). Catalysed by glucose-1-phosphate thymidylyltransferase: rmlA1 (A6F65_00841).
Step 2: dTDP-glucose => dTDP-4-oxo-6-deoxy-D-glucose. dTDP-glucose <=> dTDP-4-oxo-6-deoxy-D-glucose + H2O (R06513, EC 4.2.1.46). Catalysed by dTDP-glucose 4,6-dehydratase: rffG (A6F65_00838).
Step 3: dTDP-4-oxo-6-deoxy-D-glucose <=> dTDP-4-dehydro-beta-L-rhamnose (R06514, EC 5.1.3.13). Catalysed by dTDP-4-dehydrorhamnose 3,5-epimerase: rfbC (A6F65_00840).
Step 4: dTDP-4-dehydro-beta-L-rhamnose => dTDP-L-rhamnose. dTDP-L-rhamnose + NADP+ <=> dTDP-4-dehydro-beta-L-rhamnose + NADPH + H+ (R02777, EC 1.1.1.133). Catalysed by dTDP-4-dehydrorhamnose reductase: rmlD (A6F65_00839).

[Further reactions]
  1D-myo-Inositol 3-phosphate => myo-Inositol. 1D-myo-Inositol 3-phosphate + H2O <=> myo-Inositol + Orthophosphate (R01187, EC 3.1.3.25). Catalysed by myo-inositol-1(or 4)-monophosphatase: suhB_1 (A6F65_00352), suhB_2 (A6F65_01558).
  D-Glucose => D-Glucose 6-phosphate. ATP + D-Glucose <=> ADP + D-Glucose 6-phosphate (R00299, EC 2.7.1.2). Catalysed by glucokinase: glk (A6F65_02448).

[Compounds on the reference map, across all species]
D-Glucose; D-Glucose 6-phosphate; D-Glucose 1-phosphate; myo-Inositol; Streptomycin; dTDP-4-dehydro-beta-L-rhamnose; 2,4,6/3,5-Pentahydroxycyclohexanone; dTDP-glucose; Streptidine 6-phosphate; Streptomycin 6-phosphate; 1-Amino-1-deoxy-scyllo-inositol; Dihydrostreptomycin 6-phosphate; 1-Amino-1-deoxy-scyllo-inositol 4-phosphate; 1-Guanidino-1-deoxy-scyllo-inositol 4-phosphate; 1D-1-Guanidino-3-amino-1,3-dideoxy-scyllo-inositol; dTDP-L-rhamnose; dTDP-L-dihydrostreptose; 1D-myo-Inositol 3-phosphate; 1-Guanidino-1-deoxy-scyllo-inositol; 1D-1-Guanidino-1-deoxy-3-dehydro-scyllo-inositol; O-(1->4)-alpha-L-Dihydrostreptosyl-streptidine 6-phosphate; NDP-N-methyl-L-glucosamine; N1-Amidinostreptamine 6-phosphate; dTDP-4-oxo-6-deoxy-D-glucose

[Modules complete in this genome]
  dTDP-L-Rha biosynthesis, Glc-1P => dTDP-L-Rha (M00793)

[Related pathways]
  Polyketide sugar unit biosynthesis
